Pyrimidine catabolism in Mycoplasma hyopneumoniae 168 L
Subsystem of AGORA2 Mycoplasma hyopneumoniae 168 L, a genome-scale metabolic model of Mycoplasma hyopneumoniae 168 L, version 2.01. It holds 11 reactions and 5 genes.
Reactions are grouped by the subsystem they have in other AGORA2 strains.

1. dCTP aminohydrolase (dUMP-forming)
   dCTP + 2 H2O => dUMP + Ammonium + Diphosphate  (cytoplasm)
   Genes: WP_011206062.1 or MHP168L_RS00790
   MetaNetX MNXR93919

2. 5-Nucleotidase (dUMP), EC 3.1.3.5, 3.1.3.89
   dUMP + H2O => Deoxyuridine + phosphate  (cytoplasm)
   Genes: MHP168L_RS03355
   Rhea 29358; KEGG R02102; MetaNetX MNXR102028

3. 5-Nucleotidase (UMP), EC 3.1.3.5
   H2O + UMP => phosphate + Uridine  (cytoplasm)
   Genes: MHP168L_RS03355
   Rhea 29362; KEGG R00963; MetaNetX MNXR102032

4. Pyrimidine-Nucleoside Phosphorylase (Uracil), EC 2.4.2.2, 2.4.2.3
   phosphate + Uridine <=> alpha-D-Ribose 1-phosphate + uracil  (cytoplasm)
   Genes: MHP168L_RS00410
   Rhea 24391; KEGG R01876; MetaNetX MNXR103377

5. pyrimidine-nucleoside phosphorylase (cytosine), EC 2.4.2.2
   cytosine + alpha-D-Ribose 1-phosphate => Cytidine + phosphate  (cytoplasm)
   Genes: MHP168L_RS00410

6. Cytidine Deaminase, EC 3.5.4.5
   Cytidine + H2O + H+ => Ammonium + Uridine  (cytoplasm)
   Genes: WP_011206062.1 or MHP168L_RS00790
   Rhea 16072; KEGG R01878; MetaNetX MNXR97039

7. 5-Nucleotidase (dCMP), EC 3.1.3.5, 3.1.3.89
   dCMP + H2O => Deoxycytidine + phosphate  (cytoplasm)
   Genes: MHP168L_RS03355
   Rhea 29366; KEGG R01664; MetaNetX MNXR102033

8. Deoxycytidine Deaminase, EC 3.5.4.5
   Deoxycytidine + H2O + H+ => Deoxyuridine + Ammonium  (cytoplasm)
   Genes: MHP168L_RS00790 or WP_011206062.1
   Rhea 13436; KEGG R02485; MetaNetX MNXR97207

9. 5-Nucleotidase (CMP), EC 3.1.3.5, 3.1.3.91
   CMP + H2O => Cytidine + phosphate  (cytoplasm)
   Genes: MHP168L_RS03355
   Rhea 29370; KEGG R00511; MetaNetX MNXR102034

10. 5-Nucleotidase (dTMP), EC 3.1.3.35, 3.1.3.5, 3.1.3.89
   dTMP + H2O => phosphate + Thymidine  (cytoplasm)
   Genes: MHP168L_RS03355
   Rhea 11083; KEGG R01569; MetaNetX MNXR102035

11. Thymidine Phosphorylase, EC 2.4.2.2, 2.4.2.4
   phosphate + Thymidine <=> 2-Deoxy-D-ribose 1-phosphate + Thymine  (cytoplasm)
   Genes: WP_016340185.1
   KEGG R01570; MetaNetX MNXR104887

Genes: WP_011206062.1, MHP168L_RS00790, MHP168L_RS03355, MHP168L_RS00410, WP_016340185.1